EMBL GEMs Sunxiuqinia elliptica CGMCC 1 9156: Pyrimidine metabolism
Organism: Sunxiuqinia elliptica CGMCC 1 9156
4 reactions and 4 genes.
The model file names no subsystems; reactions are grouped by the subsystem or pathway that their identifiers have in BiGG, VMH, KEGG or MetaCyc, so a group may be only a fragment of its pathway.

1. DCMP deaminase (DCMPDA), EC 3.5.4.12
   DCMP + H+ + H2O <=> DUMP + Ammonium  (cytosol)
   Genes: WP_093917999.1

2. ITP:cytidine 5'-phosphotransferase (ITCY), EC 2.7.1.48
   Cytidine + ITP => CMP + H+ + IDP  (cytosol)
   Genes: WP_093919272.1

3. Pyruvate kinase(5) (PYK5), EC 2.7.1.40
   H+ + IDP + Phosphoenolpyruvate => ITP + Pyruvate  (cytosol)
   Genes: WP_093918834.1

4. Uridine kinase (ITP:Uridine) (URIK3), EC 2.7.1.48
   ITP + Uridine => H+ + IDP + UMP  (cytosol)
   Genes: WP_093919272.1 or WP_093919406.1

Genes: WP_093917999.1, WP_093919272.1, WP_093918834.1, WP_093919406.1